Protein lipoylation via endogenous pathway in Sphingomonas ginkgonis

Class: Protein modification. Proteins placed by automatic annotation (unreviewed entries).

Sub-pathway: protein N(6)-(lipoyl)lysine from octanoyl-[acyl-carrier-protein]
Step 1 of 2: lipoyl(octanoyl) transferase (EC 2.3.1.181). Genes: lipB (HMF7854_06280, A0A429V9C7)
  octanoyl-[ACP] + L-lysyl-[protein] = N(6)-octanoyl-L-lysyl-[protein] + holo-[ACP] + H(+) [RHEA:17665]
Step 2 of 2: lipoyl synthase (EC 2.8.1.8). Genes: lipA (HMF7854_09885, A0A3R9YMU6)
  [[Fe-S] cluster scaffold protein carrying a second [4Fe-4S](2+) cluster] + N(6)-octanoyl-L-lysyl-[protein] + 2 oxidized [2Fe-2S]-[ferredoxin] + 2 S-adenosyl-L-methionine + 4 H(+) = [[Fe-S] cluster scaffold protein] + N(6)-[(R)-dihydrolipoyl]-L-lysyl-[protein] + 4 Fe(3+) + 2 hydrogen sulfide + 2 5'-deoxyadenosine + 2 L-methionine + 2 reduced [2Fe-2S]-[ferredoxin] [RHEA:16585]
